# Lipid metabolism > fatty acid biosynthesis > endoplasmic reticulum-localized fatty acid elongase (FAE) system > very long chain fatty acid elongation > catalytic protein (CER2)

Organism: Ananas comosus
Source: MapMan bin assignment (PLAZA 5.0)

Genes assigned to this bin (1):
- LOC109720632 (protein ECERIFERUM 26-like)

Identifier: 5.1.6.2.1
Parent bin: Lipid metabolism > fatty acid biosynthesis > endoplasmic reticulum-localized fatty acid elongase (FAE) system > very long chain fatty acid elongation
